One subsystem of EMBL GEMs Bacillus aquimaris TF 12 TF12, a genome-scale metabolic model of Bacillus aquimaris TF 12 TF12: 4 reactions and 3 genes.
The model file names no subsystems; reactions are grouped by the subsystem or pathway that their identifiers have in BiGG, VMH, KEGG or MetaCyc, so a group may be only a fragment of its pathway.

reaction | equation | compartment | EC | gene rule | PMID
Betaine-aldehyde dehydrogenase | Betaine aldehyde + H2O + NAD+ → Glycine betaine + 2 H+ + NADH | cytosol | 1.2.1.8 | WP_064094330.1 | -
Betaine-homocysteine S-methyltransferase | Glycine betaine + L-Homocysteine → L-Methionine + N,N-Dimethylglycine | cytosol | 2.1.1.5 | - | -
DMGDH | FAD + H2O + N,N-Dimethylglycine ⇌ FADH2 + Formaldehyde + Sarcosine | cytosol | - | - | -
Glycine-cleavage complex | Glycine + H+ + Lipoylprotein → CO2 + S Aminomethyldihydrolipoylprotein | cytosol | 1.4.4.2 | WP_064091563.1 and WP_064091564.1 | -

Subsystem: Glycine, serine and threonine metabolism